Organism: Phyllostachys edulis
Source: MapMan bin assignment (PLAZA 5.0)

Co-translational insertion system (41):
PH02Gene00713, PH02Gene01838, PH02Gene05279, PH02Gene05673, PH02Gene06975, PH02Gene07098, PH02Gene07300, PH02Gene07919, PH02Gene08057, PH02Gene08451, PH02Gene10731, PH02Gene12077, PH02Gene12131, PH02Gene12822, PH02Gene13145, PH02Gene13149, PH02Gene15860, PH02Gene15978, PH02Gene17295, PH02Gene18735, PH02Gene19811, PH02Gene26989, PH02Gene28322, PH02Gene28599, PH02Gene29334,
PH02Gene29564, PH02Gene29844, PH02Gene30159, PH02Gene33337, PH02Gene34379, PH02Gene36720, PH02Gene39320, PH02Gene39627, PH02Gene40363, PH02Gene42856, PH02Gene43601, PH02Gene44456, PH02Gene46105, PH02Gene47910, PH02Gene48674, PH02Gene48954

GET post-translational insertion system (9):
PH02Gene15566, PH02Gene34217, PH02Gene02645, PH02Gene35534, PH02Gene23081, PH02Gene00237, PH02Gene39373, PH02Gene09567, PH02Gene07205

MapMan bin: Protein translocation > endoplasmic reticulum
Identifier: 23.3
Parent bin: Protein translocation
Child terms with annotated genes: Protein translocation > endoplasmic reticulum > co-translational insertion system (41); Protein translocation > endoplasmic reticulum > GET post-translational insertion system (9)
